Pathway: Mycolic acid biosynthesis - Campylobacter devanensis
KEGG pathway cdev00074
Organism: Campylobacter devanensis (Prokaryotes > Bacteria > Campylobacterota > Campylobacter)
Derived from the reference map by orthology, which does not show that the pathway is active here.
Class: Metabolism > Lipid metabolism

Mycolic acids are alpha-alkyl, beta-hydroxy long-chain fatty acids, which are essential components of the cell walls of mycobacteria and related bacteria such as Nocardia and Rhodococcus. The structures of mycolic acids are composed of a meromycolic chain and an alpha-branch. Functional groups and carbon chain lengths vary depending on the genus, species and strain levels of bacteria. Corynebacteria also synthesize mycolic acids, called corynomycolic acids, which are shorter and less modified than mycobacterial mycolic acids. In mycobacteria, the biosynthetic pathway starts with de novo synthesis and elongation of fatty acids by FAS I and FAS II, respectively. FAS II products undergo further elongation, desaturation and modification to produce meromycolic acids, while carboxylation of very-long-chain acyl-CoA further elongated by FAS I yields carboxyacyl-CoA (alpha-branch). Mycolic beta-ketoester formed by condensation of the activated meromycolic chain and the carboxylated acyl chain, upon reduction, leads to the mature mycolate, TMM (trehalose monomycolate). Mycolyltransferase (Ag85) then catalyzes the transfer of a mycolate from TMM to the cell wall arabinogalactan and to other TMMs to form mAGP and TDM (trehalose dimycolate), respectively.

Reactions:
* Malonyl-CoA + Acyl-carrier protein => Malonyl-[acyl-carrier protein]. Malonyl-CoA + Acyl-carrier protein <=> CoA + Malonyl-[acyl-carrier protein] (R01626, EC 2.3.1.39). Catalysed by [acyl-carrier-protein] S-malonyltransferase: fabD (CIGN_1334).
* Apo-[acyl-carrier protein] => Acyl-carrier protein. CoA + Apo-[acyl-carrier protein] <=> Adenosine 3',5'-bisphosphate + Acyl-carrier protein (R01625, EC 2.7.8.7). Catalysed by holo-[acyl-carrier protein] synthase: acpS (CIGN_0835).
